Organism: Rousettus leschenaultii. Proteins placed by automatic annotation (unreviewed entries).

Other members. Genes: COX4I2 (D7NY66), COX5A (D7NY70), COX6A1 (D7NY78), COX6A2 (D7NY79), COX6C (D7NY87), COX7B (D7NY96), COX8A (D7NY98), COX4I1 (D7PDS7)

Pathway: oxidative phosphorylation (energy metabolism) in Rousettus leschenaultii.
